# Glycerolipid metabolism - Mycoplasma mycoides subsp. mycoides izsam_mm5713
KEGG pathway mmyi00561
Organism: Mycoplasma mycoides subsp. mycoides izsam_mm5713 (Prokaryotes > Bacteria > Mycoplasmatota > Mycoplasma)
Derived from the reference map by orthology, which does not show that the pathway is active here.
Class: Metabolism > Lipid metabolism

[Reactions]
* 1-Acyl-sn-glycerol 3-phosphate => Phosphatidate. Phosphatidate + CoA <=> 1-Acyl-sn-glycerol 3-phosphate + Acyl-CoA (R02241, EC 2.3.1.51). Catalysed by 1-acyl-sn-glycerol-3-phosphate acyltransferase: plsC (mycmycITA_00613).
* Glycerol => sn-Glycerol 3-phosphate. ATP + Glycerol <=> ADP + sn-Glycerol 3-phosphate (R00847, EC 2.7.1.30). Catalysed by glycerol kinase: glpK (mycmycITA_00285).
* Acyl phosphate + sn-Glycerol 3-phosphate => 1-Acyl-sn-glycerol 3-phosphate. Acyl phosphate + sn-Glycerol 3-phosphate <=> 1-Acyl-sn-glycerol 3-phosphate + Orthophosphate (R12241, EC 2.3.1.275). Catalysed by acyl phosphate:glycerol-3-phosphate acyltransferase: plsY (mycmycITA_00124).
* Glycerone => Glycerone phosphate. Phosphoenolpyruvate + Glycerone <=> Pyruvate + Glycerone phosphate (R01012, EC 2.7.1.121). Catalysed by phosphoenolpyruvate---glycerone phosphotransferase subunit DhaK: dhaK (mycmycITA_00789); phosphoenolpyruvate---glycerone phosphotransferase subunit DhaL: dhaK2 (mycmycITA_00302); phosphoenolpyruvate---glycerone phosphotransferase subunit DhaM: mycmycITA_00303.
* Acyl-[acyl-carrier protein] => Acyl phosphate. Acyl-[acyl-carrier protein] + Orthophosphate <=> Acyl phosphate + Acyl-carrier protein (R12240, EC 2.3.1.274). Catalysed by phosphate acyltransferase: plsX (mycmycITA_00518).
